Selenocompound metabolism - Pseudomonas tensinigenes
KEGG pathway ptz00450
Organism: Pseudomonas tensinigenes (Prokaryotes > Bacteria > other Gammaproteobacteria > Pseudomonas)
Projected from a reference pathway through KEGG orthologs, so not all of it need apply to this organism.
Class: Metabolism > Metabolism of other amino acids

## Reactions
  L-Selenocysteine => L-Alanine + Hydrogen selenide. L-Selenocysteine + Reduced acceptor <=> Hydrogen selenide + L-Alanine + Acceptor (R03599, EC 4.4.1.16). Catalysed by cysteine desulfurase / selenocysteine lyase: HU718_012845.
  Hydrogen selenide => Selenophosphoric acid. ATP + Hydrogen selenide + H2O <=> AMP + Selenophosphoric acid + Orthophosphate (R03595, EC 2.7.9.3). Catalysed by selenide, water dikinase: selD (HU718_020140).
  L-Seryl-tRNA(Sec) + Selenophosphoric acid => L-Selenocysteinyl-tRNA(Sec). L-Seryl-tRNA(Sec) + Selenophosphoric acid <=> L-Selenocysteinyl-tRNA(Sec) + Orthophosphate (R08219, EC 2.9.1.1). Catalysed by L-seryl-tRNA(Ser) seleniumtransferase: selA (HU718_014885).
  Selenate => Adenylyl selenate. ATP + Selenate <=> Diphosphate + Adenylyl selenate (R04929, EC 2.7.7.4). Catalysed by bifunctional enzyme CysN/CysC: cysN (HU718_005510); sulfate adenylyltransferase subunit 2: cysD (HU718_005500).
  Se-Methyl-L-selenocysteine => Methaneselenol. Se-Methyl-L-selenocysteine + H2O <=> Pyruvate + Ammonia + Methaneselenol (R09366, EC 4.4.1.1). Catalysed by cystathionine gamma-lyase: HU718_012915.
  L-Selenocystathionine => Selenohomocysteine. L-Selenocystathionine + H2O <=> Selenohomocysteine + Ammonia + Pyruvate (R04941, EC 4.4.1.13). Catalysed by cysteine-S-conjugate beta-lyase: HU718_014860.
  Selenohomocysteine => L-Selenomethionine. Selenohomocysteine + 5-Methyltetrahydropteroyltri-L-glutamate <=> L-Selenomethionine + Tetrahydropteroyltri-L-glutamate (R09365, EC 2.1.1.13, 2.1.1.14). Catalysed by 5-methyltetrahydrofolate--homocysteine methyltransferase: metH (HU718_013720); 5-methyltetrahydropteroyltriglutamate--homocysteine methyltransferase: metE (HU718_024570).
  L-Selenomethionine => Methaneselenol. L-Selenomethionine + H2O <=> Methaneselenol + Ammonia + 2-Oxobutanoate (R04770, EC 4.4.1.1). Catalysed by cystathionine gamma-lyase: HU718_012915.
  L-Selenomethionine => Selenomethionyl-tRNA(Met). ATP + L-Selenomethionine + tRNA(Met) <=> AMP + Diphosphate + Selenomethionyl-tRNA(Met) (R04773, EC 6.1.1.10). Catalysed by methionyl-tRNA synthetase: metG (HU718_024335).
